Hydrogen sulfide biosynthesis in Providencia burhodogranariea DSM 19968

Class: Sulfur metabolism. Proteins placed by automatic annotation (unreviewed entries).

Sub-pathway: sulfite from sulfate
Step 1 of 3: sulfate adenylyltransferase (EC 2.7.7.4). Genes: cysN (OOA_00100, K8WXZ5), cysD (OOA_00095, K8WY67)
  sulfate + ATP + H(+) = adenosine 5'-phosphosulfate + diphosphate [RHEA:18133]
Step 2 of 3: adenylyl-sulfate kinase (EC 2.7.1.25). Genes: cysC (OOA_00105, K8XAS5)
  adenosine 5'-phosphosulfate + ATP = 3'-phosphoadenylyl sulfate + ADP + H(+) [RHEA:24152]
Step 3 of 3: phosphoadenylyl-sulfate reductase (thioredoxin) (EC 1.8.4.8). Genes: cysH (OOA_00060, K8X049)
  [thioredoxin]-disulfide + sulfite + adenosine 3',5'-bisphosphate + 2 H(+) = [thioredoxin]-dithiol + 3'-phosphoadenylyl sulfate [RHEA:11724]

Sub-pathway: hydrogen sulfide from sulfite (NADPH route)
Step 1 of 1: assimilatory sulfite reductase (NADPH) (EC 1.8.1.2). Genes: cysJ (OOA_00050, K8WXY6), cysI (OOA_00055, K8XAR5)
  hydrogen sulfide + 3 NADP(+) + 3 H2O = sulfite + 3 NADPH + 4 H(+) [RHEA:13801]
